DNA replication in Actinosynnema pretiosum

Class: Genetic information processing. Proteins placed by automatic annotation (unreviewed entries).

Member: ribonucleoside-diphosphate reductase (EC 1.17.4.1). Genes: CNX65_16055 (A0A290Z6F7), CNX65_16060 (A0A290Z6J6)
  a 2'-deoxyribonucleoside 5'-diphosphate + [thioredoxin]-disulfide + H2O = a ribonucleoside 5'-diphosphate + [thioredoxin]-dithiol [RHEA:23252]
